D-ribose degradation in Gluconacetobacter liquefaciens

Class: Carbohydrate metabolism. Proteins placed by automatic annotation (unreviewed entries).

Sub-pathway: D-ribose 5-phosphate from beta-D-ribopyranose
Step 2 of 2: ribokinase (EC 2.7.1.15). Genes: rbsK (C7453_107106, A0A370G1F0)
  D-ribose + ATP = D-ribose 5-phosphate + ADP + H(+) [RHEA:13697]
